Isopentenyl diphosphate biosynthesis via DXP pathway in Pseudomonas saponiphila

Class: Isoprenoid biosynthesis. Proteins placed by automatic annotation (unreviewed entries).

Sub-pathway: isopentenyl diphosphate from 1-deoxy-D-xylulose 5-phosphate
Step 1 of 6: 1-deoxy-D-xylulose-5-phosphate reductoisomerase (EC 1.1.1.267). Genes: dxr (SAMN05216178_5964, A0A1H4XFP0)
  2-C-methyl-D-erythritol 4-phosphate + NADP(+) = 1-deoxy-D-xylulose 5-phosphate + NADPH + H(+) [RHEA:13717]
Step 2 of 6: 2-C-methyl-D-erythritol 4-phosphate cytidylyltransferase (EC 2.7.7.60). Genes: ispD (SAMN05216178_5980, A0A1H4XG66)
  2-C-methyl-D-erythritol 4-phosphate + CTP + H(+) = 4-CDP-2-C-methyl-D-erythritol + diphosphate [RHEA:13429]
Step 3 of 6: 4-(cytidine 5'-diphospho)-2-C-methyl-D-erythritol kinase (EC 2.7.1.148). Genes: ispE (SAMN05216178_0899, A0A1H4K0Q1)
  4-CDP-2-C-methyl-D-erythritol + ATP = 4-CDP-2-C-methyl-D-erythritol 2-phosphate + ADP + H(+) [RHEA:18437]
Step 4 of 6: 2-C-methyl-D-erythritol 2,4-cyclodiphosphate synthase (EC 4.6.1.12). Genes: ispF (SAMN05216178_5984, A0A1H4XHX5)
  4-CDP-2-C-methyl-D-erythritol 2-phosphate = 2-C-methyl-D-erythritol 2,4-cyclic diphosphate + CMP [RHEA:23864]
Step 5 of 6: (E)-4-hydroxy-3-methylbut-2-enyl-diphosphate synthase (flavodoxin) (EC 1.17.7.3). Genes: ispG (SAMN05216178_1100, A0A1H4K8U0)
  (2E)-4-hydroxy-3-methylbut-2-enyl diphosphate + oxidized [flavodoxin] + H2O + 2 H(+) = 2-C-methyl-D-erythritol 2,4-cyclic diphosphate + reduced [flavodoxin] [RHEA:43604]
Step 6 of 6: 4-hydroxy-3-methylbut-2-enyl diphosphate reductase (EC 1.17.7.4). Genes: ispH (SAMN05216178_0706, A0A1H4JST3)
  isopentenyl diphosphate + 2 oxidized [2Fe-2S]-[ferredoxin] + H2O = (2E)-4-hydroxy-3-methylbut-2-enyl diphosphate + 2 reduced [2Fe-2S]-[ferredoxin] + 2 H(+) [RHEA:24488]
  dimethylallyl diphosphate + 2 oxidized [2Fe-2S]-[ferredoxin] + H2O = (2E)-4-hydroxy-3-methylbut-2-enyl diphosphate + 2 reduced [2Fe-2S]-[ferredoxin] + 2 H(+) [RHEA:24825]
